Organism: Salinisphaera hydrothermalis C41B8. Proteins placed by automatic annotation (unreviewed entries).

Member: 6-carboxytetrahydropterin synthase (EC 4.1.2.50). Genes: C41B8_15702 (A0A084IHT2), C41B8_02867 (A0A084IQQ3)
  7,8-dihydroneopterin 3'-triphosphate + H2O = 6-carboxy-5,6,7,8-tetrahydropterin + triphosphate + acetaldehyde + 2 H(+) [RHEA:27966]
Member: 7-carboxy-7-deazaguanine synthase (EC 4.3.99.3). Genes: queE (C41B8_10935, A0A084IKJ6)
  6-carboxy-5,6,7,8-tetrahydropterin + H(+) = 7-carboxy-7-carbaguanine + NH4(+) [RHEA:27974]
Member: 7-cyano-7-deazaguanine synthase (EC 6.3.4.20). Genes: queC (C41B8_10930, A0A084IKJ5)
  7-carboxy-7-carbaguanine + NH4(+) + 2 ATP = 7-cyano-7-carbaguanine + 2 AMP + 2 diphosphate + 2 H(+) [RHEA:27982]

Pathway: 7-cyano-7-deazaguanine biosynthesis (purine metabolism) in Salinisphaera hydrothermalis C41B8.
